Proteasome - Drosophila grimshawi
KEGG pathway dgr03050
Organism: Drosophila grimshawi (Eukaryotes > Animals > Insects > Diptera)
Genes are placed on KEGG's reference pathway by orthology. The organism may not use every step.
Class: Genetic Information Processing > Folding, sorting and degradation

Genes
Rpn3 (6562040): probable 26S proteasome non-ATPase regulatory subunit 3 [K03033]
6564128: 26S proteasome non-ATPase regulatory subunit 9 [K06693]
Rpn5 (6563113): 26S proteasome non-ATPase regulatory subunit 12 [K03035]
Rpn6 (6561084): 26S proteasome non-ATPase regulatory subunit 11 [K03036]
Rpn7 (6567526): 26S proteasome non-ATPase regulatory subunit 6 [K03037]
Rpn8 (6559573): 26S proteasome non-ATPase regulatory subunit 7 [K03038]
Rpn9 (6567975): 26S proteasome non-ATPase regulatory subunit 13 [K03039]
Rpn11 (6562308): 26S proteasome non-ATPase regulatory subunit 14 [K03030]
Rpn12R (6556809): 26S proteasome non-ATPase regulatory subunit 8 [K03031]
Rpn12 (6557231): 26S proteasome non-ATPase regulatory subunit 8 [K03031]
Sem1 (6562695): probable 26S proteasome complex subunit sem1 [K10881]
Rpn10 (6557015): 26S proteasome non-ATPase regulatory subunit 4 [K03029]
Rpn1 (6558569): 26S proteasome non-ATPase regulatory subunit 2 [K03028]
Rpn2 (6569863): 26S proteasome non-ATPase regulatory subunit 1 [K03032]
Rpn13 (6569121): proteasomal ubiquitin receptor ADRM1 homolog isoform X1 [K06691]
Rpt1 (116805072): 26S proteasome regulatory subunit 7 [K03061]
Rpt2 (6567909): 26S proteasome regulatory subunit 4 [K03062]
Rpt6 (6564957): 26S proteasome regulatory subunit 8 [K03066]
Rpt6R (6569806): 26S proteasome regulatory subunit 8 [K03066]
Rpt4R (6564141): 26S proteasome regulatory subunit 10B [K03064]
Rpt4 (6569214): 26S proteasome regulatory subunit 10B [K03064]
Rpt5 (6567234): 26S proteasome regulatory subunit 6A-B [K03065]
Rpt3 (6566058): 26S proteasome regulatory subunit 6B [K03063]
Rpt3R (6568452): 26S proteasome regulatory subunit 6B [K03063]
REG (6564604): proteasome activator complex subunit 3 [K06698]
6560076: proteasome subunit alpha type-6 [K02730; EC 3.4.25.1]
6566094: proteasome subunit alpha type-6 [K02730; EC 3.4.25.1]
Prosalpha2 (6568183): proteasome subunit alpha type-2 [K02726; EC 3.4.25.1]
Prosalpha3 (6559934): proteasome subunit alpha type-4 [K02728; EC 3.4.25.1]
Prosalpha4T2 (6559593): proteasome subunit alpha type-7-1B [K02731; EC 3.4.25.1]
Prosalpha4 (6565454): proteasome subunit alpha type-7-1 [K02731; EC 3.4.25.1]
Prosalpha5 (6560654): proteasome subunit alpha type-5 [K02729; EC 3.4.25.1]
6562276: proteasome subunit alpha type-1 [K02725; EC 3.4.25.1]
Prosalpha6 (6567047): proteasome subunit alpha type-1 [K02725; EC 3.4.25.1]
Prosalpha7 (6559478): proteasome subunit alpha type-3 [K02727; EC 3.4.25.1]
Prosbeta1 (6559111): proteasome subunit beta type-6 [K02738; EC 3.4.25.1]
6561301: proteasome subunit beta type-6 [K02738; EC 3.4.25.1]
6557237: proteasome subunit beta type-2 [K02739; EC 3.4.25.1]
Prosbeta2 (6557613): proteasome subunit beta type-7 [K02739; EC 3.4.25.1]
Prosbeta2R1 (6564481): proteasome subunit beta type-7 isoform X1 [K02739; EC 3.4.25.1]
6563521: proteasome subunit beta type-3 [K02735; EC 3.4.25.1]
Prosbeta3 (6563972): proteasome subunit beta type-3 [K02735; EC 3.4.25.1]
116806229: probable proteasome subunit beta type-2 isoform X1 [K02734; EC 3.4.25.1]
Prosbeta4 (6562931): probable proteasome subunit beta type-2 [K02734; EC 3.4.25.1]
6571222: probable proteasome subunit beta type-2 [K02734; EC 3.4.25.1]
Prosbeta5 (6559866): proteasome subunit beta type-5 [K02737; EC 3.4.25.1]
6568381: proteasome subunit beta type-5 [K02737; EC 3.4.25.1]
Prosbeta5R1 (6569110): proteasome subunit beta type-5 [K02737; EC 3.4.25.1]
Prosbeta6 (6557612): proteasome subunit beta type-1 [K02732; EC 3.4.25.1]
6565613: proteasome subunit beta type-1 [K02732; EC 3.4.25.1]
6570356: proteasome subunit beta type-1 [K02732; EC 3.4.25.1]
6557783: proteasome subunit beta type-4 [K02736; EC 3.4.25.1]
Prosbeta7 (6567752): proteasome subunit beta type-4 [K02736; EC 3.4.25.1]
PI31 (6559756): proteasome inhibitor PI31 subunit [K06700]
Pomp (6561987): proteasome maturation protein [K11599]
